# Enzyme classification > EC_1 oxidoreductases > EC_1.4 oxidoreductase acting on CH-NH2 group of donor

Organism: Utricularia gibba
Source: MapMan bin assignment (PLAZA 5.0)

Genes assigned to this bin (3):
- unitig_0.g1426
- unitig_744.g24318
- unitig_748.g8525

Identifier: 50.1.4
Parent bin: Enzyme classification > EC_1 oxidoreductases
